MapMan bin: Redox homeostasis > thiol-based redox regulation > peroxiredoxin activities > typical 2-Cys peroxiredoxin (2-CysPrx)
Species: Selaginella moellendorffii
Database: MapMan bin assignment (PLAZA 5.0)
Identifier: 10.4.2.1
Parent bin: Redox homeostasis > thiol-based redox regulation > peroxiredoxin activities

Genes assigned to this bin (3):
- SMO352G0078
- SMO197G0034
- SMO137G0124
